Chloroalkane and chloroalkene degradation - Anoxybacterium hadale
KEGG pathway ahad00625
Organism: Anoxybacterium hadale (Prokaryotes > Bacteria > Clostridia > Anoxybacterium)
Genes are placed on KEGG's reference pathway by orthology. The organism may not use every step.
Only part of this genome's gene assignments is listed here.
Class: Metabolism > Xenobiotics biodegradation and metabolism

Reactions:
  trans-3-Chloro-2-propene-1-ol => trans-3-Chloroallyl aldehyde. trans-3-Chloro-2-propene-1-ol + NAD+ <=> trans-3-Chloroallyl aldehyde + NADH + H+ (R05233, EC 1.1.1.1). Catalysed by S-(hydroxymethyl)glutathione dehydrogenase / alcohol dehydrogenase: FRZ06_16760; acetaldehyde dehydrogenase / alcohol dehydrogenase: adhE (FRZ06_02185), adhE (FRZ06_16665).
  cis-3-Chloro-2-propene-1-ol => cis-3-Chloroallyl aldehyde. cis-3-Chloro-2-propene-1-ol + NAD+ <=> cis-3-Chloroallyl aldehyde + NADH + H+ (R05234, EC 1.1.1.1). Catalysed by S-(hydroxymethyl)glutathione dehydrogenase / alcohol dehydrogenase: FRZ06_16760; acetaldehyde dehydrogenase / alcohol dehydrogenase: adhE.
  Acetylene => Ethylene. Acetylene + Reduced ferredoxin + 2 H+ + ATP + H2O <=> Ethylene + Oxidized ferredoxin + ADP + Orthophosphate (R05496, EC 1.18.6.1). Catalysed by nitrogenase iron protein NifH: nifH (FRZ06_07415), nifH (FRZ06_16460).
